EMBL GEMs Sporosarcina psychrophila DSM 6497: Phosphate and sulfur
Organism: Sporosarcina psychrophila DSM 6497
3 reactions and 2 genes.
The model file names no subsystems; reactions are grouped by the subsystem or pathway that their identifiers have in BiGG, VMH, KEGG or MetaCyc, so a group may be only a fragment of its pathway.

1. FMN dependent monooxygenase  hexanesulfonate
   O2 + Flavin mononucleotide reduced + Hexanesulfonate -> FMN + H+ + H2O + Sulfite + Hexanal  (cytosol)

2. Sulfite reductase  NADPH2, EC 1.8.1.2
   4 H+ + 3 Nicotinamide adenine dinucleotide phosphate - reduced + Sulfite -> 3 H2O + Hydrogen sulfide + 3 Nicotinamide adenine dinucleotide phosphate  (cytosol)
   Genes: WP_067208948.1 or WP_067208951.1

3. FMN dependent monooxygenase  taurine
   O2 + Taurine + Flavin mononucleotide reduced -> FMN + H+ + H2O + Sulfite + Aminoacetaldehyde  (cytosol)

Genes: WP_067208948.1, WP_067208951.1